A KEGG organism pathway
Organism: Niastella koreensis (Prokaryotes > Bacteria > Bacteroidota > Niastella)
Projected from a reference pathway through KEGG orthologs, so not all of it need apply to this organism.

Genes
* Niako_1575: DNA repair protein [K10979]
* Niako_4280: DNA repair protein [K10979]
* Niako_1577: DNA ligase D [K01971; EC 6.5.1.1]
* Niako_4922: DNA ligase D [K01971; EC 6.5.1.1]

The pathway described above: Non-homologous end-joining - Niastella koreensis
KEGG pathway nko03450
Class: Genetic Information Processing > Replication and repair
